Ligases: forming carbon-nitrogen bonds (EC 6.3) in the metabolic network rhea_MYCMM of Mycobacterium marinum (strain ATCC BAA-535 / M)

- L-cysteine:1D-myo-inositol 2-amino-2-deoxy-alpha-D-glucopyranoside ligase: diphosphate + AMP + H(+) + 1D-myo-inositol 2-(L-cysteinylamino)-2-deoxy-alpha-D-glucopyranoside <=> ATP + 1D-myo-inositol 2-amino-2-deoxy-alpha-D-glucopyranoside + L-cysteine [generic compartment 1]. Genes: MMAR_3110. EC 6.3.1.13
- UDP-N-acetylmuramate--L-alanine ligase: L-alanine + UDP-N-acetyl-alpha-D-muramate + ATP <=> ADP + H(+) + UDP-N-acetyl-alpha-D-muramoyl-L-alanine + phosphate [generic compartment 1]. Genes: MMAR_3192. EC 6.3.2.8
- asparaginyl-tRNA synthase (glutamine-hydrolyzing): L-aspartyl-tRNA(Asn) + ATP + L-glutamine + H2O <=> ADP + L-glutamate + L-Asparaginyl-tRNA(Asn) + phosphate [generic compartment 1]. Genes: MMAR_1701. EC 6.3.5.6
- glutaminyl-tRNA synthase (glutamine-hydrolyzing): L-glutamyl-tRNA(Gln) + ATP + L-glutamine + H2O <=> ADP + L-glutamate + L-Glutaminyl-tRNA(Gln) + phosphate [generic compartment 1]. Genes: MMAR_1702 or MMAR_1701. EC 6.3.5.7
- GMP synthase (glutamine-hydrolyzing): GMP + diphosphate + AMP + 2 H(+) + L-glutamate <=> XMP + ATP + L-glutamine + H2O [generic compartment 1]. Genes: MMAR_1148. EC 6.3.5.2
- CTP synthase (glutamine hydrolyzing): UTP + ATP + NH4(+) <=> CTP + ADP + 2 H(+) + phosphate [generic compartment 1]. Genes: MMAR_2504. EC 6.3.4.2
- CTP synthase (glutamine hydrolyzing): UTP + ATP + L-glutamine + H2O <=> CTP + ADP + 2 H(+) + L-glutamate + phosphate [generic compartment 1]. Genes: MMAR_2504. EC 6.3.4.2
- argininosuccinate synthase: diphosphate + AMP + Argininosuccinic acid <=> L-aspartate + ATP + L-citrulline [generic compartment 1]. Genes: MMAR_2468. EC 6.3.4.5
- phosphoribosylaminoimidazolesuccinocarboxamide synthase: (2S)-2-[5-amino-1-(5-phospho-beta-D-ribosyl)imidazole-4-carboxamido]succinate + ADP + 2 H(+) + phosphate <=> L-aspartate + ATP + 5-amino-1-(5-phospho-D-ribosyl)imidazole-4-carboxylate [generic compartment 1]. Genes: MMAR_4909. EC 6.3.2.6
- adenylosuccinate synthase: IMP + GTP + L-aspartate + 2 H(+) <=> GDP + N6-(1,2-Dicarboxyethyl)-AMP + phosphate [generic compartment 1]. Genes: MMAR_0680. EC 6.3.4.4
- dethiobiotin synthase: (4R,5S)-dethiobiotin + ADP + 3 H(+) + phosphate <=> (7R,8S)-7,8-diammoniononanoate + ATP + CO2 [generic compartment 1]. Genes: MMAR_2385. EC 6.3.3.3
